A KEGG organism pathway
Organism: Thioclava nitratireducens (Prokaryotes > Bacteria > Alphaproteobacteria > Thioclava)
Derived from the reference map by orthology, which does not show that the pathway is active here.

[Reaction sequence 1]
1. D-Galactonate => 2-Dehydro-3-deoxy-D-galactonate. D-Galactonate <=> 2-Dehydro-3-deoxy-D-galactonate + H2O (R03033, EC 4.2.1.6). Catalysed by galactonate dehydratase: BMG03_05585.
2. 2-Dehydro-3-deoxy-D-galactonate => 2-Dehydro-3-deoxy-6-phospho-D-galactonate. ATP + 2-Dehydro-3-deoxy-D-galactonate <=> ADP + 2-Dehydro-3-deoxy-6-phospho-D-galactonate (R03387, EC 2.7.1.58). Catalysed by 2-dehydro-3-deoxygalactonokinase: BMG03_05625.
3. 2-Dehydro-3-deoxy-6-phospho-D-galactonate => D-Glyceraldehyde 3-phosphate. 2-Dehydro-3-deoxy-6-phospho-D-galactonate <=> Pyruvate + D-Glyceraldehyde 3-phosphate (R01064, EC 4.1.2.21). Catalysed by 2-dehydro-3-deoxyphosphogalactonate aldolase: BMG03_05630.
4. D-Glyceraldehyde 3-phosphate => 3-Phospho-D-glyceroyl phosphate. D-Glyceraldehyde 3-phosphate + Orthophosphate + NAD+ <=> 3-Phospho-D-glyceroyl phosphate + NADH + H+ (R01061, EC 1.2.1.12). Catalysed by glyceraldehyde 3-phosphate dehydrogenase (phosphorylating): BMG03_08455, BMG03_08460, BMG03_10885, BMG03_15200.
5. 3-Phospho-D-glyceroyl phosphate => 3-Phospho-D-glycerate. ATP + 3-Phospho-D-glycerate <=> ADP + 3-Phospho-D-glyceroyl phosphate (R01512, EC 2.7.2.3). Catalysed by phosphoglycerate kinase: BMG03_12005.

[Reaction sequence 2 (genes listed for only part of it)]
1. D-Galactose <=> alpha-D-Galactose (R10619, EC 5.1.3.3). Catalysed by aldose 1-epimerase: BMG03_02755.
2. alpha-D-Galactose => alpha-D-Galactose 1-phosphate. Reaction R01092. No gene is listed for this step.
3. alpha-D-Galactose 1-phosphate + UDP-glucose <=> UDP-alpha-D-galactose + D-Glucose 1-phosphate. Reaction R00955. No gene is listed for this step.
4. UDP-alpha-D-galactose <=> UDP-glucose. UDP-glucose <=> UDP-alpha-D-galactose (R00291, EC 5.1.3.2). Catalysed by UDP-glucose 4-epimerase: BMG03_01600, BMG03_09310.

[Further reactions]
  Galactitol => D-Tagatose. Galactitol + NAD+ <=> D-Tagatose + NADH + H+ (R02928, EC 1.1.1.16). Catalysed by galactitol 2-dehydrogenase / sorbitol dehydrogenase: BMG03_08975.
  D-Tagatose 6-phosphate <=> D-Tagatose 1,6-bisphosphate. D-Tagatose 6-phosphate + ATP <=> D-Tagatose 1,6-bisphosphate + ADP (R03236, EC 2.7.1.11). Catalysed by 6-phosphofructokinase 2: BMG03_06925.
  D-Tagatose 6-phosphate <=> D-Tagatose 1,6-bisphosphate. CTP + D-Tagatose 6-phosphate <=> CDP + D-Tagatose 1,6-bisphosphate (R03237, EC 2.7.1.11). Catalysed by 6-phosphofructokinase 2: BMG03_06925.
  D-Tagatose 6-phosphate <=> D-Tagatose 1,6-bisphosphate. UTP + D-Tagatose 6-phosphate <=> UDP + D-Tagatose 1,6-bisphosphate (R03238, EC 2.7.1.11). Catalysed by 6-phosphofructokinase 2: BMG03_06925.
  D-Tagatose 6-phosphate <=> D-Tagatose 1,6-bisphosphate. ITP + D-Tagatose 6-phosphate <=> IDP + D-Tagatose 1,6-bisphosphate (R03239, EC 2.7.1.11). Catalysed by 6-phosphofructokinase 2: BMG03_06925.
  D-Galactose => D-Galactono-1,4-lactone. D-Galactose + NAD+ <=> D-Galactono-1,4-lactone + NADH + H+ (R01094, EC 1.1.1.48). Catalysed by D-galactose 1-dehydrogenase: BMG03_12815.
  D-Galactose => D-Galactono-1,4-lactone. D-Galactose + NADP+ <=> D-Galactono-1,4-lactone + NADPH + H+ (R01097, EC 1.1.1.48). Catalysed by D-galactose 1-dehydrogenase: BMG03_12815.
  Lactose => alpha-D-Glucose + D-Galactose. Lactose + H2O <=> alpha-D-Glucose + D-Galactose (R01678, EC 3.2.1.23). Catalysed by beta-galactosidase: BMG03_05580.
  alpha-D-Glucose <=> alpha-D-Glucose 6-phosphate. ATP + alpha-D-Glucose <=> ADP + alpha-D-Glucose 6-phosphate (R01786, EC 2.7.1.2). Catalysed by glucokinase: BMG03_10465.
  Galactan => D-Galactose. Galactan + H2O <=> D-Galactose + Galactan (R01105, EC 3.2.1.23). Catalysed by beta-galactosidase: BMG03_05580.
  alpha-D-Galactosyl-(1->3)-1D-myo-inositol <=> D-Galactose + myo-Inositol. alpha-D-Galactosyl-(1->3)-1D-myo-inositol + H2O <=> myo-Inositol + D-Galactose (R01194, EC 3.2.1.22). Catalysed by alpha-galactosidase: BMG03_05620.
  Raffinose => Sucrose. Raffinose + H2O <=> D-Galactose + Sucrose (R01103, EC 3.2.1.22). Catalysed by alpha-galactosidase: BMG03_05620.
  Sucrose => D-Glucose + D-Fructose. Sucrose + H2O <=> D-Fructose + D-Glucose (R00801, EC 3.2.1.20, 3.2.1.26). Catalysed by alpha-glucosidase: BMG03_10495, BMG03_10825; beta-fructofuranosidase: BMG03_05070.
  Raffinose => Melibiose. Raffinose + H2O <=> Melibiose + D-Fructose (R02410, EC 3.2.1.26). Catalysed by beta-fructofuranosidase: BMG03_05070.
  Melibiose => D-Galactose + D-Glucose. Melibiose + H2O <=> D-Galactose + D-Glucose (R01101, EC 3.2.1.22). Catalysed by alpha-galactosidase: BMG03_05620.
  Stachyose => D-Galactose + Raffinose. Stachyose + H2O <=> Raffinose + D-Galactose (R03634, EC 3.2.1.22). Catalysed by alpha-galactosidase: BMG03_05620.
  Stachyose => D-Gal alpha 1->6D-Gal alpha 1->6D-Glucose. Stachyose + H2O <=> D-Gal alpha 1->6D-Gal alpha 1->6D-Glucose + D-Fructose (R03635, EC 3.2.1.26). Catalysed by beta-fructofuranosidase: BMG03_05070.
  D-Gal alpha 1->6D-Gal alpha 1->6D-Glucose => Melibiose + D-Galactose. D-Gal alpha 1->6D-Gal alpha 1->6D-Glucose + H2O <=> D-Galactose + Melibiose (R05549, EC 3.2.1.22). Catalysed by alpha-galactosidase: BMG03_05620.
  D-Glucose 1-phosphate <=> UDP-glucose. UTP + D-Glucose 1-phosphate <=> Diphosphate + UDP-glucose (R00289, EC 2.7.7.9). Catalysed by UTP--glucose-1-phosphate uridylyltransferase: BMG03_01595.
  D-Glucose 1-phosphate <=> alpha-D-Glucose 6-phosphate (R00959, EC 5.4.2.2). Catalysed by phosphoglucomutase: BMG03_10855.
  3-beta-D-Galactosyl-sn-glycerol <=> Glycerol + D-Galactose. 3-beta-D-Galactosyl-sn-glycerol + H2O <=> D-Galactose + Glycerol (R01104, EC 3.2.1.22). Catalysed by alpha-galactosidase: BMG03_05620.
  Epimelibiose <=> D-Mannose + D-Galactose. Epimelibiose + H2O <=> D-Mannose + D-Galactose (R01329, EC 3.2.1.22). Catalysed by alpha-galactosidase: BMG03_05620.
  Melibiitol <=> D-Sorbitol + D-Galactose. Melibiitol + H2O <=> D-Sorbitol + D-Galactose (R02926, EC 3.2.1.22). Catalysed by alpha-galactosidase: BMG03_05620.

The pathway described above: Galactose metabolism - Thioclava nitratireducens
KEGG pathway thw00052
Class: Metabolism > Carbohydrate metabolism

[Modules complete in this genome]
  Galactonate degradation, De Ley-Doudoroff pathway, galactonate => glycerate-3P (M00552)
